A KEGG organism pathway
Organism: Nannocystis pusilla (Prokaryotes > Bacteria > Myxococcota > Nannocystis)
Projected from a reference pathway through KEGG orthologs, so not all of it need apply to this organism.
Only part of this genome's gene assignments is listed here.

[Reactions]
- (2S,4S)-4-Hydroxy-2,3,4,5-tetrahydrodipicolinate => 2,3,4,5-Tetrahydrodipicolinate. 2,3,4,5-Tetrahydrodipicolinate + NAD+ + H2O <=> (2S,4S)-4-Hydroxy-2,3,4,5-tetrahydrodipicolinate + NADH + H+ (R04198, EC 1.17.1.8). Catalysed by 4-hydroxy-tetrahydrodipicolinate reductase: dapB (ACN3NA_05045).
- (2S,4S)-4-Hydroxy-2,3,4,5-tetrahydrodipicolinate => 2,3,4,5-Tetrahydrodipicolinate. 2,3,4,5-Tetrahydrodipicolinate + NADP+ + H2O <=> (2S,4S)-4-Hydroxy-2,3,4,5-tetrahydrodipicolinate + NADPH + H+ (R04199, EC 1.17.1.8). Catalysed by 4-hydroxy-tetrahydrodipicolinate reductase: dapB.
- LL-2,6-Diaminoheptanedioate <=> meso-2,6-Diaminoheptanedioate (R02735, EC 5.1.1.7). Catalysed by diaminopimelate epimerase: dapF (ACN3NA_28355).

This pathway is Lysine biosynthesis - Nannocystis pusilla.
KEGG pathway npb00300
Class: Metabolism > Amino acid metabolism
